# Lipoic acid metabolism - Nyctereutes procyonoides (raccoon dog)
KEGG pathway npo00785
Organism: Nyctereutes procyonoides (raccoon dog) (Eukaryotes > Animals > Mammals > Carnivora)
Genes are placed on KEGG's reference pathway by orthology. The organism may not use every step.
Class: Metabolism > Metabolism of cofactors and vitamins

## Pyruvate oxidation, pyruvate => acetyl-CoA (module M00307, complete in this genome)
1. Pyruvate + Thiamin diphosphate => 2-(alpha-Hydroxyethyl)thiamine diphosphate. Pyruvate + Thiamin diphosphate <=> 2-(alpha-Hydroxyethyl)thiamine diphosphate + CO2 (R00014, EC 1.2.4.1). Catalysed by pyruvate dehydrogenase E1 component subunit alpha: PDHA2 (129501948), PDHA1 (129517649); pyruvate dehydrogenase E1 component subunit beta: PDHB (129522554).
2. 2-(alpha-Hydroxyethyl)thiamine diphosphate + Enzyme N6-(lipoyl)lysine <=> [Dihydrolipoyllysine-residue acetyltransferase] S-acetyldihydrolipoyllysine + Thiamin diphosphate (R03270, EC 1.2.4.1). Catalysed by pyruvate dehydrogenase E1 component subunit alpha: PDHA2, PDHA1; pyruvate dehydrogenase E1 component subunit beta: PDHB.
3. [Dihydrolipoyllysine-residue acetyltransferase] S-acetyldihydrolipoyllysine => Acetyl-CoA + Enzyme N6-(dihydrolipoyl)lysine. Acetyl-CoA + Enzyme N6-(dihydrolipoyl)lysine <=> CoA + [Dihydrolipoyllysine-residue acetyltransferase] S-acetyldihydrolipoyllysine (R02569, EC 2.3.1.12). Catalysed by pyruvate dehydrogenase E2 component (dihydrolipoyllysine-residue acetyltransferase): DLAT (129497691).
* Alternative to steps 1-3: Pyruvate => Acetyl-CoA. Pyruvate + CoA + NAD+ <=> Acetyl-CoA + CO2 + NADH + H+ (R00209, EC 1.2.1.104). Catalysed by pyruvate dehydrogenase E1 component subunit alpha: PDHA2, PDHA1; pyruvate dehydrogenase E1 component subunit beta: PDHB; dihydrolipoyl dehydrogenase: DLD (129494364); pyruvate dehydrogenase E2 component (dihydrolipoyllysine-residue acetyltransferase): DLAT.
4. Enzyme N6-(dihydrolipoyl)lysine <=> Enzyme N6-(lipoyl)lysine. Enzyme N6-(dihydrolipoyl)lysine + NAD+ <=> Enzyme N6-(lipoyl)lysine + NADH + H+ (R07618, EC 1.8.1.4). Catalysed by dihydrolipoyl dehydrogenase: DLD.

## Glycine cleavage system (module M00621, complete in this genome)
1. Glycine + Lipoylprotein <=> [Protein]-S8-aminomethyldihydrolipoyllysine + CO2 (R03425, EC 1.4.4.2). Catalysed by glycine cleavage system P protein (glycine dehydrogenase): GLDC (129494814).
2. [Protein]-S8-aminomethyldihydrolipoyllysine + Tetrahydrofolate <=> Dihydrolipoylprotein + 5,10-Methylenetetrahydrofolate + Ammonia (R04125, EC 2.1.2.10). Catalysed by glycine cleavage system T protein (aminomethyltransferase): 129504828, AMT (129521351).
3. Dihydrolipoylprotein <=> Lipoylprotein. Dihydrolipoylprotein + NAD+ <=> Lipoylprotein + NADH + H+ (R03815, EC 1.8.1.4). Catalysed by dihydrolipoyl dehydrogenase: DLD.
4. From the substrate of step 2: Glycine + Tetrahydrofolate => Ammonia + 5,10-Methylenetetrahydrofolate. Glycine + Tetrahydrofolate + NAD+ <=> 5,10-Methylenetetrahydrofolate + Ammonia + CO2 + NADH + H+ (R01221, EC 1.4.1.27). Catalysed by glycine cleavage system P protein (glycine dehydrogenase): GLDC; dihydrolipoyl dehydrogenase: DLD; glycine cleavage system T protein (aminomethyltransferase): 129504828, AMT; glycine cleavage system H protein: GCSH (129497771).

## Lipoic acid biosynthesis, animals and bacteria, octanoyl-ACP => dihydrolipoyl-H => dihydrolipoyl-E2 (module M00883, complete in this genome)
1. Octanoyl-[acp] => [Glycine cleavage system H]-N6-octanoyl-L-lysine. Octanoyl-[acp] + Glycine cleavage system H <=> [Glycine cleavage system H]-N6-octanoyl-L-lysine + Acyl-carrier protein (R12428, EC 2.3.1.181). Catalysed by lipoyl(octanoyl) transferase 2: LIPT2 (129506719), 129512958.
2. [Glycine cleavage system H]-N6-octanoyl-L-lysine => Dihydrolipoylprotein. [Glycine cleavage system H]-N6-octanoyl-L-lysine + [Fe-S] cluster scaffold protein carrying a [4Fe-4S]2+ cluster + 2 S-Adenosyl-L-methionine + 2 Reduced [2Fe-2S] ferredoxin + 8 H+ <=> Dihydrolipoylprotein + [Fe-S] cluster scaffold protein + 2 Hydrogen sulfide + 4 Fe2+ + 2 L-Methionine + 2 5'-Deoxyadenosine + 2 Oxidized [2Fe-2S] ferredoxin (R12424, EC 2.8.1.8). Catalysed by lipoyl synthase: LIAS (129510175).
3. Dihydrolipoylprotein => Enzyme N6-(dihydrolipoyl)lysine. Dihydrolipoylprotein + Lipoyl-carrier protein E2 <=> Glycine cleavage system H + Enzyme N6-(dihydrolipoyl)lysine (R12432, EC 2.3.1.204). Catalysed by lipoyltransferase 1: LIPT1 (129511379).

## Lipoic acid biosynthesis, plants and bacteria, octanoyl-ACP => dihydrolipoyl-E2/H (module M00881, partly present)
1. Octanoyl-[acp] => [Lipoyl-carrier protein E2]-N6-octanoyl-L-lysine. Octanoyl-[acp] + Lipoyl-carrier protein E2 <=> [Lipoyl-carrier protein E2]-N6-octanoyl-L-lysine + Acyl-carrier protein (R12427, EC 2.3.1.181). Catalysed by lipoyltransferase 1: LIPT1.
2. [Lipoyl-carrier protein E2]-N6-octanoyl-L-lysine => Enzyme N6-(dihydrolipoyl)lysine. [Lipoyl-carrier protein E2]-N6-octanoyl-L-lysine + [Fe-S] cluster scaffold protein carrying a [4Fe-4S]2+ cluster + 2 S-Adenosyl-L-methionine + 2 Reduced [2Fe-2S] ferredoxin + 8 H+ <=> Enzyme N6-(dihydrolipoyl)lysine + [Fe-S] cluster scaffold protein + 2 Hydrogen sulfide + 4 Fe2+ + 2 L-Methionine + 2 5'-Deoxyadenosine + 2 Oxidized [2Fe-2S] ferredoxin (R12423, EC 2.8.1.8). Catalysed by lipoyl synthase: LIAS.
3. From the substrate of step 1: Octanoyl-[acp] => [Glycine cleavage system H]-N6-octanoyl-L-lysine. Reaction R12428 (LIPT2, 129512958), as in step 1 of module M00883.
4. [Glycine cleavage system H]-N6-octanoyl-L-lysine => Dihydrolipoylprotein. Reaction R12424 (LIAS), as in step 2 of module M00883.

## Further reactions
* Links Enzyme N6-(dihydrolipoyl)lysine + 2-Methylpropanoyl-CoA and [Dihydrolipoyllysine-residue (2-methylpropanoyl)transferase] S-(2-methylpropanoyl)dihydrolipoyllysine. 2-Methylpropanoyl-CoA + Enzyme N6-(dihydrolipoyl)lysine <=> CoA + [Dihydrolipoyllysine-residue (2-methylpropanoyl)transferase] S-(2-methylpropanoyl)dihydrolipoyllysine (R02662, EC 2.3.1.168). Catalysed by 2-oxoisovalerate dehydrogenase E2 component (dihydrolipoyl transacylase): DBT (129519597).
* Links Enzyme N6-(dihydrolipoyl)lysine + (S)-2-Methylbutanoyl-CoA and [Dihydrolipoyllysine-residue (2-methylpropanoyl)transferase] S-(2-methylbutanoyl)dihydrolipoyllysine. (S)-2-Methylbutanoyl-CoA + Enzyme N6-(dihydrolipoyl)lysine <=> CoA + [Dihydrolipoyllysine-residue (2-methylpropanoyl)transferase] S-(2-methylbutanoyl)dihydrolipoyllysine (R03174, EC 2.3.1.168). Catalysed by 2-oxoisovalerate dehydrogenase E2 component (dihydrolipoyl transacylase): DBT.
* Links Enzyme N6-(dihydrolipoyl)lysine + 3-Methylbutanoyl-CoA and [Dihydrolipoyllysine-residue (2-methylpropanoyl)transferase] S-(3-methylbutanoyl)dihydrolipoyllysine. 3-Methylbutanoyl-CoA + Enzyme N6-(dihydrolipoyl)lysine <=> CoA + [Dihydrolipoyllysine-residue (2-methylpropanoyl)transferase] S-(3-methylbutanoyl)dihydrolipoyllysine (R04097, EC 2.3.1.168). Catalysed by 2-oxoisovalerate dehydrogenase E2 component (dihydrolipoyl transacylase): DBT.
* 2-Oxoglutarate + Thiamin diphosphate => 3-Carboxy-1-hydroxypropyl-ThPP. 2-Oxoglutarate + Thiamin diphosphate <=> 3-Carboxy-1-hydroxypropyl-ThPP + CO2 (R00621, EC 1.2.4.2). Catalysed by 2-oxoglutarate dehydrogenase E1 component: OGDH (129516160), OGDHL (129522709).
* 3-Carboxy-1-hydroxypropyl-ThPP + Enzyme N6-(lipoyl)lysine <=> [Dihydrolipoyllysine-residue succinyltransferase] S-succinyldihydrolipoyllysine + Thiamin diphosphate (R03316, EC 1.2.4.2). Catalysed by 2-oxoglutarate dehydrogenase E1 component: OGDH, OGDHL.
* Links Thiamin diphosphate + 3-Methyl-2-oxobutanoic acid and 2-Methyl-1-hydroxypropyl-ThPP. 3-Methyl-2-oxobutanoic acid + Thiamin diphosphate <=> 2-Methyl-1-hydroxypropyl-ThPP + CO2 (R07599, EC 1.2.4.4). Catalysed by 2-oxoisovalerate dehydrogenase E1 component subunit alpha: BCKDHA (129499933); 2-oxoisovalerate dehydrogenase E1 component subunit beta: BCKDHB (129513106).
* Links 2-Methyl-1-hydroxypropyl-ThPP + Enzyme N6-(lipoyl)lysine and Thiamin diphosphate + [Dihydrolipoyllysine-residue (2-methylpropanoyl)transferase] S-(2-methylpropanoyl)dihydrolipoyllysine. 2-Methyl-1-hydroxypropyl-ThPP + Enzyme N6-(lipoyl)lysine <=> [Dihydrolipoyllysine-residue (2-methylpropanoyl)transferase] S-(2-methylpropanoyl)dihydrolipoyllysine + Thiamin diphosphate (R07600, EC 1.2.4.4). Catalysed by 2-oxoisovalerate dehydrogenase E1 component subunit alpha: BCKDHA; 2-oxoisovalerate dehydrogenase E1 component subunit beta: BCKDHB.
* Links Thiamin diphosphate + 4-Methyl-2-oxopentanoate and 3-Methyl-1-hydroxybutyl-ThPP. 4-Methyl-2-oxopentanoate + Thiamin diphosphate <=> 3-Methyl-1-hydroxybutyl-ThPP + CO2 (R07601, EC 1.2.4.4). Catalysed by 2-oxoisovalerate dehydrogenase E1 component subunit alpha: BCKDHA; 2-oxoisovalerate dehydrogenase E1 component subunit beta: BCKDHB.
* Links 3-Methyl-1-hydroxybutyl-ThPP + Enzyme N6-(lipoyl)lysine and Thiamin diphosphate + [Dihydrolipoyllysine-residue (2-methylpropanoyl)transferase] S-(3-methylbutanoyl)dihydrolipoyllysine. 3-Methyl-1-hydroxybutyl-ThPP + Enzyme N6-(lipoyl)lysine <=> [Dihydrolipoyllysine-residue (2-methylpropanoyl)transferase] S-(3-methylbutanoyl)dihydrolipoyllysine + Thiamin diphosphate (R07602, EC 1.2.4.4). Catalysed by 2-oxoisovalerate dehydrogenase E1 component subunit alpha: BCKDHA; 2-oxoisovalerate dehydrogenase E1 component subunit beta: BCKDHB.
* Links Thiamin diphosphate + (S)-3-Methyl-2-oxopentanoic acid and 2-Methyl-1-hydroxybutyl-ThPP. (S)-3-Methyl-2-oxopentanoic acid + Thiamin diphosphate <=> 2-Methyl-1-hydroxybutyl-ThPP + CO2 (R07603, EC 1.2.4.4). Catalysed by 2-oxoisovalerate dehydrogenase E1 component subunit alpha: BCKDHA; 2-oxoisovalerate dehydrogenase E1 component subunit beta: BCKDHB.
* Links 2-Methyl-1-hydroxybutyl-ThPP + Enzyme N6-(lipoyl)lysine and Thiamin diphosphate + [Dihydrolipoyllysine-residue (2-methylpropanoyl)transferase] S-(2-methylbutanoyl)dihydrolipoyllysine. 2-Methyl-1-hydroxybutyl-ThPP + Enzyme N6-(lipoyl)lysine <=> [Dihydrolipoyllysine-residue (2-methylpropanoyl)transferase] S-(2-methylbutanoyl)dihydrolipoyllysine + Thiamin diphosphate (R07604, EC 1.2.4.4). Catalysed by 2-oxoisovalerate dehydrogenase E1 component subunit alpha: BCKDHA; 2-oxoisovalerate dehydrogenase E1 component subunit beta: BCKDHB.
* Thiamin diphosphate + 2-Oxoadipate => 4-Carboxy-1-hydroxybutyryl-ThPP. 2-Oxoadipate + Thiamin diphosphate <=> 4-Carboxy-1-hydroxybutyryl-ThPP + CO2 (R13166, EC 1.2.4.-). Catalysed by 2-oxoadipate dehydrogenase E1 component: DHTKD1 (129514025).
* 4-Carboxy-1-hydroxybutyryl-ThPP + Enzyme N6-(lipoyl)lysine <=> [Dihydrolipoyllysine-residue succinyltransferase] S-glutaryldihydrolipoyllysine + Thiamin diphosphate (R13167, EC 1.2.4.-). Catalysed by 2-oxoadipate dehydrogenase E1 component: DHTKD1.
* [Dihydrolipoyllysine-residue succinyltransferase] S-glutaryldihydrolipoyllysine => Enzyme N6-(dihydrolipoyl)lysine + Glutaryl-CoA. Glutaryl-CoA + Enzyme N6-(dihydrolipoyl)lysine <=> CoA + [Dihydrolipoyllysine-residue succinyltransferase] S-glutaryldihydrolipoyllysine (R02571, EC 2.3.1.61). Catalysed by 2-oxoglutarate dehydrogenase E2 component (dihydrolipoamide succinyltransferase): DLST (129496124).
* [Dihydrolipoyllysine-residue succinyltransferase] S-succinyldihydrolipoyllysine => Succinyl-CoA + Enzyme N6-(dihydrolipoyl)lysine. Succinyl-CoA + Enzyme N6-(dihydrolipoyl)lysine <=> CoA + [Dihydrolipoyllysine-residue succinyltransferase] S-succinyldihydrolipoyllysine (R02570, EC 2.3.1.61). Catalysed by 2-oxoglutarate dehydrogenase E2 component (dihydrolipoamide succinyltransferase): DLST.
* Lipoyl-AMP => Enzyme N6-(lipoyl)lysine. Lipoyl-AMP + Lipoyl-carrier protein E2 <=> Enzyme N6-(lipoyl)lysine + AMP (R12450). Catalysed by lipoyltransferase 1: LIPT1.

## Modules complete in this genome
* Glycine cleavage system (M00621)
* Pyruvate oxidation, pyruvate => acetyl-CoA (M00307)
* Lipoic acid biosynthesis, eukaryotes, octanoyl-ACP => dihydrolipoyl-H (M00882)
* Lipoic acid biosynthesis, animals and bacteria, octanoyl-ACP => dihydrolipoyl-H => dihydrolipoyl-E2 (M00883)
